EMBL GEMs Janibacter corallicola NBRC 107790: Redox Metabolism
Organism: Janibacter corallicola NBRC 107790
6 reactions and 9 genes.
The model file names no subsystems; reactions are grouped by the subsystem or pathway that their identifiers have in BiGG, VMH, KEGG or MetaCyc, so a group may be only a fragment of its pathway.

1. Aldehyde dehydrogenase  formaldehyde  NAD (ALDD1), EC 1.2.1.46
   Formaldehyde + H2O + Nicotinamide adenine dinucleotide => Formate + 2 H+ + Nicotinamide adenine dinucleotide - reduced  (cytosol)
   Genes: WP_068249386.1 or WP_068250537.1 or WP_068251240.1

2. BMNMSHS
   Mycothiol (reduced) + Bimane => 2 H+ + Bimane conjugated mycothiol (mtb)  (cytosol)

3. Cys-1D-myo-inositol 2-deoxy-D-glucopyranoside synthase (CIGAMS)
   ATP + L-Cysteine + 1D-myo-inositol 2-deoxy-D-glucopyranoside => AMP + 2 H+ + Diphosphate + Cys-1D-myo-inositol 2-deoxy-D-glucopyranoside  (cytosol)
   Genes: WP_068250918.1

4. CYTBD2
   2 H+ [cytosol] + Menaquinol 8 [cytosol] + 0.5 O2 [cytosol] => H2O [cytosol] + Menaquinone 8 [cytosol] + 2 H+ [extracellular space]
   Genes: WP_068255764.1 and WP_068255767.1 and WP_068255770.1 and WP_068255774.1

5. MYCTR
   Nicotinamide adenine dinucleotide phosphate + 2 Mycothiol (reduced) <=> H+ + Nicotinamide adenine dinucleotide phosphate - reduced + Mycothiol (oxidized - dimer)  (cytosol)
   Genes: WP_068253761.1

6. MYCTR2
   Oxidized glutathione + 2 Mycothiol (reduced) <=> 2 Reduced glutathione + Mycothiol (oxidized - dimer)  (cytosol)
   Genes: WP_068253761.1

Genes: WP_068249386.1, WP_068250537.1, WP_068251240.1, WP_068250918.1, WP_068255764.1, WP_068255767.1, WP_068255770.1, WP_068255774.1, WP_068253761.1